Organism: Quercus lobata
Source: MapMan bin assignment (PLAZA 5.0)

Biosynthesis (9):
LOC115978778 LOC115979421 LOC115968531 LOC115979275 LOC115973188 LOC115976236 QL11p016245 GALS1 LOC115963637

Modification and degradation (47):
ASD1, BXL2, LOC115950625, LOC115950959, LOC115962442, LOC115963780, LOC115964030, LOC115967881, LOC115968936, LOC115969406, LOC115971217, LOC115971352, LOC115971408, LOC115971504, LOC115974413, LOC115976115, LOC115976117, LOC115977730, LOC115981788, LOC115982016, LOC115988662, LOC115989438, LOC115989468, LOC115990062, LOC115995199,
QL03p042181, QL03p042217, QL03p042255, QL03p042377, QL03p042425, QL03p042477, QL03p042543, QL03p042589, QL03p042610, QL03p042655, QL04p061637, QL04p061678, QL05p012111, QL05p016268, QL05p040593, QL06p022390, QL07p041145, QL09p033749, QL09p033767, QL11p001338, QL11p001351, QL11p050160

MapMan bin: Cell wall organisation > pectin > rhamnogalacturonan I
Identifier: 21.3.2
Parent bin: Cell wall organisation > pectin
Child terms with annotated genes: Cell wall organisation > pectin > rhamnogalacturonan I > biosynthesis (9); Cell wall organisation > pectin > rhamnogalacturonan I > modification and degradation (47)
